Gluconeogenesis in Ensifer adhaerens Casida A

Genome GCF_000697965.2 (Alphaproteobacteria); 4 of 6 orthologous groups present.

- PpsA, Phosphoenolpyruvate synthase/pyruvate phosphate dikinase (COG0574; EC 2.7.9.1;EC 2.7.9.2): FA04_RS02870 (WP_034801313.1, 888 aa)
  pyruvate + phosphate + ATP = phosphoenolpyruvate + AMP + diphosphate + H(+); pyruvate + ATP + H2O = phosphoenolpyruvate + AMP + phosphate + 2 H(+)
- PckA, Phosphoenolpyruvate carboxykinase, ATP-dependent (COG1866; EC 4.1.1.49): FA04_RS17970 (WP_034801700.1, 536 aa)
  oxaloacetate + ATP = phosphoenolpyruvate + ADP + CO2
- PckG, Phosphoenolpyruvate carboxykinase, GTP-dependent (COG1274; EC 4.1.1.32): FA04_RS20330 (WP_034789831.1, 603 aa)
  oxaloacetate + GTP = phosphoenolpyruvate + GDP + CO2
- SuhB, Archaeal fructose-1,6-bisphosphatase (COG0483; EC 3.1.3.11): FA04_RS02175 (WP_034800994.1, 271 aa), FA04_RS07700 (WP_034794509.1, 274 aa), FA04_RS15085 (WP_034806132.1, 266 aa), FA04_RS15295 (WP_034786807.1, 257 aa), FA04_RS21340 (WP_034790037.1, 270 aa), FA04_RS28190 (WP_234798853.1, 262 aa), FA04_RS29140 (WP_034798559.1, 263 aa), FA04_RS31940 (WP_029742785.1, 297 aa), FA04_RS31990 (WP_034796402.1, 279 aa)
  beta-D-fructose 1,6-bisphosphate + H2O = beta-D-fructose 6-phosphate + phosphate
Not found in this genome: Fbp (COG0158), FbpC (COG3855)
